A KEGG organism pathway
Organism: Halomicrobium mukohataei (Prokaryotes > Archaea > Methanobacteriota > Halomicrobium)
Derived from the reference map by orthology, which does not show that the pathway is active here.

Reaction sequence 1
1. Pimeloyl-[acyl-carrier protein] => 8-Amino-7-oxononanoate. Pimeloyl-[acyl-carrier protein] + L-Alanine <=> 8-Amino-7-oxononanoate + Acyl-carrier protein + CO2 (R10124, EC 2.3.1.47). Catalysed by 8-amino-7-oxononanoate synthase: Hmuk_2294.
2. New starting compound: Pimeloyl-CoA => 8-Amino-7-oxononanoate. Pimeloyl-CoA + L-Alanine <=> 8-Amino-7-oxononanoate + CoA + CO2 (R03210, EC 2.3.1.47). Catalysed by 8-amino-7-oxononanoate synthase: Hmuk_2294.
3. 8-Amino-7-oxononanoate => 8-Amino-7-(carboxyamino)nonanoate. 8-Amino-7-oxononanoate + Protein lysine + CO2 <=> 8-Amino-7-(carboxyamino)nonanoate + [Protein]-(S)-2-amino-6-oxohexanoate (R12935, EC 2.6.1.121). Catalysed by 8-amino-7-oxononanoate carboxylating dehydrogenase: Hmuk_2295.
4. 8-Amino-7-(carboxyamino)nonanoate => Dethiobiotin. 8-Amino-7-(carboxyamino)nonanoate + ATP <=> Dethiobiotin + ADP + Orthophosphate (R12934, EC 6.3.3.3). Catalysed by dethiobiotin synthetase: Hmuk_2293.
5. Dethiobiotin => Biotin. Dethiobiotin + Sulfur donor + 2 S-Adenosyl-L-methionine + 2 e- + 2 H+ <=> Biotin + 2 L-Methionine + 2 5'-Deoxyadenosine (R01078, EC 2.8.1.6). Catalysed by biotin synthase: Hmuk_2296.

Further reactions
3-Ketoglutaryl-[acp] methyl ester => 3-Hydroxyglutaryl-[acp] methyl ester. 3-Ketoglutaryl-[acp] methyl ester + NADPH + H+ <=> 3-Hydroxyglutaryl-[acp] methyl ester + NADP+ (R10116, EC 1.1.1.100). Catalysed by 3-oxoacyl-[acyl-carrier protein] reductase: Hmuk_1023, Hmuk_2280, Hmuk_0992, Hmuk_0940.
3-Ketopimeloyl-[acp] methyl ester => 3-Hydroxypimeloyl-[acp] methyl ester. 3-Ketopimeloyl-[acp] methyl ester + NADPH + H+ <=> 3-Hydroxypimeloyl-[acp] methyl ester + NADP+ (R10120, EC 1.1.1.100). Catalysed by 3-oxoacyl-[acyl-carrier protein] reductase: Hmuk_1023, Hmuk_2280, Hmuk_0992, Hmuk_0940.
7,8-Diaminononanoate => Dethiobiotin. ATP + 7,8-Diaminononanoate + CO2 <=> ADP + Orthophosphate + Dethiobiotin (R03182, EC 6.3.3.3). Catalysed by dethiobiotin synthetase: Hmuk_2293.
Biotin => Biotinyl-5'-AMP. ATP + Biotin <=> Diphosphate + Biotinyl-5'-AMP (R01074, EC 6.3.4.15). Catalysed by BirA family transcriptional regulator, biotin operon repressor / biotin---[acetyl-CoA-carboxylase] ligase: Hmuk_2576.
Biotinyl-5'-AMP => Holo-[carboxylase]. Biotinyl-5'-AMP + Apo-[carboxylase] <=> AMP + Holo-[carboxylase] (R05145, EC 6.3.4.15). Catalysed by BirA family transcriptional regulator, biotin operon repressor / biotin---[acetyl-CoA-carboxylase] ligase: Hmuk_2576.

The pathway described above: Biotin metabolism - Halomicrobium mukohataei
KEGG pathway hmu00780
Class: Metabolism > Metabolism of cofactors and vitamins

Modules complete in this genome
Biotin biosynthesis, BioU pathway, pimeloyl-ACP/CoA => biotin (M00950)
